Chromatin organisation > DNA methylation > RNA-directed DNA methylation (RdDM) pathway > endoribonuclease (DCL3)
Hordeum vulgare, MapMan bin assignment (PLAZA 5.0)

Identifier: 12.5.1.8
Parent bin: Chromatin organisation > DNA methylation > RNA-directed DNA methylation (RdDM) pathway

Genes assigned to this bin (2):
- Horvu_MOREX_1H01G268500
- Horvu_MOREX_3H01G573500
